Other types of O-glycan biosynthesis - Actinotignum urinale
KEGG pathway auu00514
Organism: Actinotignum urinale (Prokaryotes > Bacteria > Actinomycetota > Actinotignum)
Derived from the reference map by orthology, which does not show that the pathway is active here.
Only part of this genome's gene assignments is listed here.
Class: Metabolism > Glycan biosynthesis and metabolism

Reactions
* Dolichyl phosphate D-mannose + [Protein]-L-serine <=> Dolichyl phosphate + G13027 (R07620, EC 2.4.1.109). Catalysed by dolichyl-phosphate-mannose-protein mannosyltransferase: CJ184_004185.
